N-acetylneuraminate degradation in Aptenodytes patagonicus

Class: Amino-sugar metabolism. Proteins placed by automatic annotation (unreviewed entries).

Sub-pathway: D-fructose 6-phosphate from N-acetylneuraminate
Step 4 of 5: N-acetylglucosamine-6-phosphate deacetylase (EC 3.5.1.25). Genes: amdhd2 (FQA23_0004575, A0A8J4LHD8)
  N-acetyl-D-glucosamine 6-phosphate + H2O = D-glucosamine 6-phosphate + acetate [RHEA:22936]
